# Sulfur relay system - Serratia nematodiphila
KEGG pathway snem04122
Organism: Serratia nematodiphila (Prokaryotes > Bacteria > Enterobacteria > Serratia)
The steps and any description are KEGG's general ones. This genome's genes are matched to them by orthology.
Class: Genetic Information Processing > Folding, sorting and degradation

Ubiquitin and ubiquitin-like proteins (Ubls) are signalling messengers that control many cellular functions, such as cell proliferation, apoptosis, and DNA repair. It is suggested that Ub-protein modification evolved from prokaryotic sulfurtransfer systems. Molybdenum cofactor (Moco) and thiamin are sulfur-containing cofactors whose biosynthesis includes a key sulfur transfer step that uses unique sulfur carrier proteins, MoaD and ThiS. Ubiquitin, MoaD, and ThiS are all structurally related proteins whose C-termini are activated through adenylation by homologous E1-like enzymes. s2T biosynthesis may share similar chemistry with Moco and thiamin synthesis. In Saccharomyces cerevisiae, Urm1 and Uba4 function as part of a ubl protein conjugation system, though they have sequence homology to bacterial sulfur-transfer enzymes and the ability to function in sulfur transfer.

Interactions and regulation (reference wiring, genes placed by orthology)
- Key: -> activation, -| inhibition, => induced expression, =| repressed expression, --- binding, -+- dissociation, ..> indirect effect, -/- lost interaction, ... state change.
- iscS -> sseA
- iscS -> tusA
- tusA -> tusD
- tusD -> tusC; tusE
- tusE -> mnmA (binding/association)
- moaD --- moeB
- moaD -> moaE
- iscS -> moeB
- tusB -> tusC
- iscS -> thiI
- thiI --- NLX84_01205 [thiF]
- thiS -> NLX84_01205 [thiF]

Genes
- iscS (NLX84_18720): cysteine desulfurase [K04487; EC 2.8.1.7]
- sseA (NLX84_07080): 3-mercaptopyruvate sulfurtransferase [K01011; EC 2.8.1.1, 2.8.1.2]
- tusA (NLX84_00785): sulfurtransferase TusA [K04085; EC 2.8.1.-]
- tusB (NLX84_23140): sulfurtransferase complex subunit TusB [K07237]
- tusC (NLX84_23145): sulfurtransferase complex subunit TusC [K07236]
- tusD (NLX84_23150): sulfurtransferase complex subunit TusD [K07235; EC 2.8.1.-]
- tusE (NLX84_08800): sulfurtransferase TusE [K11179; EC 2.8.1.-]
- mnmA (NLX84_10340): tRNA 2-thiouridine(34) synthase MnmA [K00566; EC 2.8.1.13]
- moaE (NLX84_06470): molybdopterin synthase catalytic subunit MoaE [K03635; EC 2.8.1.12]
- moaA (NLX84_06450): GTP 3',8-cyclase MoaA [K03639; EC 4.1.99.22]
- moaD (NLX84_06465): molybdopterin synthase sulfur carrier subunit [K03636]
- moeB (NLX84_07665): molybdopterin-synthase adenylyltransferase MoeB [K21029; EC 2.7.7.80]
- moaC (NLX84_06460): cyclic pyranopterin monophosphate synthase MoaC [K03637; EC 4.6.1.17]
- mog (NLX84_03145): molybdopterin adenylyltransferase [K03831; EC 2.7.7.75]
- moaB (NLX84_06455): molybdenum cofactor biosynthesis protein B [K03638; EC 2.7.7.75]
- thiI (NLX84_05015): tRNA 4-thiouridine(8) synthase ThiI [K03151; EC 2.8.1.4]
- thiS (NLX84_01200): sulfur carrier protein ThiS [K03154]
- NLX84_01205: HesA/MoeB/ThiF family protein [K03148; EC 2.7.7.73]
